# Protein translocation > peroxisome > importomer translocation system > cargo-receptor docking complex

Organism: Salvia bowleyana
Source: MapMan bin assignment (PLAZA 5.0)

Protein translocation > peroxisome > importomer translocation system > cargo-receptor docking complex > component Pex14 (2):
- SalBow5G2758
- SalBow5G2324

Identifier: 23.4.1.2
Parent bin: Protein translocation > peroxisome > importomer translocation system
Child terms with annotated genes: Protein translocation > peroxisome > importomer translocation system > cargo-receptor docking complex > component Pex14 (2)
